EMBL GEMs Bartonella doshiae NCTC 12862 ATCC 700133: Glycine and Serine Metabolism
Organism: Bartonella doshiae NCTC 12862 ATCC 700133
5 reactions and 5 genes.
The model file names no subsystems; reactions are grouped by the subsystem or pathway that their identifiers have in BiGG, VMH, KEGG or MetaCyc, so a group may be only a fragment of its pathway.

1. Glycine hydroxymethyltransferase, reversible (GHMT2r), EC 2.1.2.1
   L-Serine + 5,6,7,8-Tetrahydrofolate ⇌ Glycine + H2O + 5,10-Methylenetetrahydrofolate  (cytosol)
   Genes: WP_004855596.1

2. Phosphoglycerate dehydrogenase (PGCD), EC 1.1.1.95
   3-Phospho-D-glycerate + NAD+ → 3-Phosphohydroxypyruvate + H+ + NADH  (cytosol)
   Genes: WP_004855783.1 or WP_004855799.1

3. Phosphoserine transaminase (PSERT), EC 2.6.1.52
   3-Phosphohydroxypyruvate + L-Glutamate → 2-Oxoglutarate + O-Phospho-L-serine  (cytosol)
   Genes: WP_024864284.1

4. L-serine deaminase (SERD_L), EC 4.3.1.19
   L-Serine → Ammonium + Pyruvate  (cytosol)
   Genes: WP_004854628.1

5. L-threonine dehydrogenase (THRD), EC 1.1.1.103
   NAD+ + L-Threonine → L-2-Amino-3-oxobutanoate + H+ + NADH  (cytosol)